Pathway: Nicotinate and nicotinamide metabolism - Neisseria weaveri
KEGG pathway nwe00760
Organism: Neisseria weaveri (Prokaryotes > Bacteria > Betaproteobacteria > Neisseria)
Projected from a reference pathway through KEGG orthologs, so not all of it need apply to this organism.
Class: Metabolism > Metabolism of cofactors and vitamins

## NAD biosynthesis, aspartate => quinolinate => NAD (module M00115, complete in this genome)
1) L-Aspartate => Iminoaspartate. L-Aspartate + Oxygen <=> Iminoaspartate + Hydrogen peroxide (R00481, EC 1.4.3.16). Catalysed by L-aspartate oxidase: nadB (SAMEA3174300_1141).
2) Iminoaspartate => Quinolinate. Quinolinate + 2 H2O + Orthophosphate <=> Iminoaspartate + Glycerone phosphate (R04292, EC 2.5.1.72). Catalysed by quinolinate synthase: nadA (SAMEA3174300_1140).
3) Quinolinate => Nicotinate D-ribonucleotide. Nicotinate D-ribonucleotide + Diphosphate + CO2 <=> Quinolinate + 5-Phospho-alpha-D-ribose 1-diphosphate (R03348, EC 2.4.2.19). Catalysed by nicotinate-nucleotide pyrophosphorylase (carboxylating): nadC (SAMEA3174300_1138).
4) Nicotinate D-ribonucleotide <=> Deamino-NAD+. ATP + Nicotinate D-ribonucleotide <=> Diphosphate + Deamino-NAD+ (R03005, EC 2.7.7.18). Catalysed by nicotinate-nucleotide adenylyltransferase: nadD (SAMEA3174300_1572).
5) Deamino-NAD+ => NAD+. ATP + Deamino-NAD+ + Ammonia <=> AMP + Diphosphate + NAD+ (R00189, EC 6.3.1.5). Catalysed by NAD+ synthase: nadE (SAMEA3174300_0385).

## Further reactions
Succinate semialdehyde => Succinate. Succinate semialdehyde + NAD+ + H2O <=> Succinate + NADH + H+ (R00713, EC 1.2.1.16, 1.2.1.24). Catalysed by succinate-semialdehyde dehydrogenase / glutarate-semialdehyde dehydrogenase: gabD (SAMEA3174300_1400); succinate-semialdehyde dehydrogenase: sad (SAMEA3174300_0872).
Succinate semialdehyde => Succinate. Succinate semialdehyde + NADP+ + H2O <=> Succinate + NADPH + H+ (R00714, EC 1.2.1.16, 1.2.1.79). Catalysed by succinate-semialdehyde dehydrogenase / glutarate-semialdehyde dehydrogenase: gabD; succinate-semialdehyde dehydrogenase: sad.
Nicotinate D-ribonucleotide <=> Nicotinate. Nicotinate D-ribonucleotide + Diphosphate + ADP + Orthophosphate <=> Nicotinate + 5-Phospho-alpha-D-ribose 1-diphosphate + ATP + H2O + H+ (R01724, EC 6.3.4.21). Catalysed by nicotinate phosphoribosyltransferase: pncB2 (SAMEA3174300_0282).
Nicotinate D-ribonucleotide => Nicotinate D-ribonucleoside. Nicotinate D-ribonucleotide + H2O <=> Nicotinate D-ribonucleoside + Orthophosphate (R03346, EC 3.1.3.5). Catalysed by 5'/3'-nucleotidase: surE (SAMEA3174300_0328).
Nicotinamide => Nicotinate. Nicotinamide + H2O <=> Nicotinate + Ammonia (R01268, EC 3.5.1.19). Catalysed by nicotinamidase/pyrazinamidase: SAMEA3174300_1759.
Nicotinamide D-ribonucleotide <=> NAD+. ATP + Nicotinamide D-ribonucleotide <=> Diphosphate + NAD+ (R00137, EC 2.7.7.18). Catalysed by nicotinate-nucleotide adenylyltransferase: nadD.
NAD+ => NADP+. ATP + NAD+ <=> ADP + NADP+ (R00104, EC 2.7.1.23). Catalysed by NAD+ kinase: ppnK (SAMEA3174300_0999).
NAD+ => Nicotinamide. NAD+ + Histone N6-acetyl-L-lysine + H2O <=> Nicotinamide + Histone-L-lysine + O-Acetyl-ADP-ribose + H+ (R10633, EC 2.3.1.286). Catalysed by NAD-dependent protein deacetylase/lipoamidase: cobB (SAMEA3174300_0763).
NAD+ => Nicotinamide. NAD+ + Protein N6-acetyl-L-lysine + H2O <=> Nicotinamide + Protein lysine + O-Acetyl-ADP-ribose + H+ (R10634, EC 2.3.1.286). Catalysed by NAD-dependent protein deacetylase/lipoamidase: cobB.
NAD+ <=> NADP+. NADPH + NAD+ + H+ <=> NADP+ + NADH + H+ (R13176, EC 7.1.1.1). Catalysed by proton-translocating NAD(P)+ transhydrogenase subunit alpha: pntA (SAMEA3174300_0467); proton-translocating NAD(P)+ transhydrogenase subunit beta: pntB (SAMEA3174300_0468).
Nicotinamide D-ribonucleotide => Nicotinate D-ribonucleotide. Nicotinamide D-ribonucleotide + H2O <=> Nicotinate D-ribonucleotide + Ammonia (R02322, EC 3.5.1.42). Catalysed by nicotinamide-nucleotide amidase: ygaD (SAMEA3174300_1838).
Nicotinamide D-ribonucleotide => Nicotinamide-beta-riboside. Nicotinamide D-ribonucleotide + H2O <=> Nicotinamide-beta-riboside + Orthophosphate (R02323, EC 3.1.3.5). Catalysed by 5'/3'-nucleotidase: surE.

## Compounds on the reference map, across all species
NAD+; NADP+; Pyruvate; Succinate; L-Aspartate; Glycerone phosphate; Fumarate; Nicotinamide; Propanoate; Succinate semialdehyde; Nicotinate; 4-Aminobutanoate; Nicotinamide D-ribonucleotide; Nicotine; Deamino-NAD+; 2,3-Dimethylmaleate; 6-Hydroxynicotinate; (S)-6-Hydroxynicotine; 2,5-Dihydroxypyridine; Nicotinate D-ribonucleotide; 6-Hydroxypseudooxynicotine; Maleic acid; Maleamate; Methylitaconate; 1-Methylnicotinamide; 2-Methyleneglutarate; (R)-6-Hydroxynicotine; 2,6-Dihydroxypyridine; Nicotinamide-beta-riboside; 2,3,6-Trihydroxypyridine; (2R,3S)-2,3-Dimethylmalate; Quinolinate; 6-Oxo-1,4,5,6-tetrahydronicotinate; Nicotinurate; Iminoaspartate; Nicotinate D-ribonucleoside; N1-Methyl-2-pyridone-5-carboxamide; N1-Methyl-4-pyridone-5-carboxamide; 1-Methylpyrrolinium; 2,6-Dihydroxynicotinate; 2,6-Dihydroxypseudooxynicotine; 4-Methylaminobutyrate; 2,6-Dihydroxy-N-methylmyosmine; Blue pigment; 2-Formylglutarate; (R)-Nicotine; (S)-2-(Hydroxymethyl)glutarate; N-Formylmaleamic acid; 4-Oxo-1-(3-pyridyl)-1-butanone; 3-Succinoylpyridine; 6-Hydroxy-3-succinoylpyridine; Pseudooxynicotine; 3,3'-Bipyridine-2,2',5,5',6,6'-hexol; 5-(N-Methyl-4,5-dihydro-1H-pyrrol-2-yl)pyridin-2-ol; N-Methylmyosmine

## Modules complete in this genome
NAD biosynthesis, aspartate => quinolinate => NAD (M00115)

## Related pathways
Citrate cycle (TCA cycle); Alanine, aspartate and glutamate metabolism; Tryptophan metabolism; Pyruvate metabolism; C5-Branched dibasic acid metabolism
